Organism: Montanilutibacter psychrotolerans. Proteins placed by automatic annotation (unreviewed entries).

Member: thymidylate synthase (EC 2.1.1.45). Genes: thyA (EER27_07185, A0A3M8SXJ0)
  dUMP + (6R)-5,10-methylene-5,6,7,8-tetrahydrofolate = 7,8-dihydrofolate + dTMP [RHEA:12104]

Pathway: dTTP biosynthesis (pyrimidine metabolism) in Montanilutibacter psychrotolerans.
